Organism: Bursaphelenchus xylophilus. Proteins placed by automatic annotation (unreviewed entries).

Other members. Genes: BXYJ_LOCUS15413 (A0A1I7SDH7), BXYJ_LOCUS15422 (A0A1I7SGB3), BXYJ_LOCUS13899 (A0A7I8X509), BXYJ_LOCUS10810 (A0A7I8XN63)

Pathway: phosphatidylcholine biosynthesis (phospholipid metabolism) in Bursaphelenchus xylophilus.
